Alanine, aspartate and glutamate metabolism - Microbacterium oryzae
KEGG pathway moj00250
Organism: Microbacterium oryzae (Prokaryotes > Bacteria > Actinomycetota > Microbacterium)
The steps and any description are KEGG's general ones. This genome's genes are matched to them by orthology.
Class: Metabolism > Amino acid metabolism

## GABA (gamma-Aminobutyrate) shunt (module M00027, partly present)
1) L-Glutamate => 4-Aminobutanoate. Reaction R00261. No gene is listed for this step.
2) 4-Aminobutanoate <=> Succinate semialdehyde. 4-Aminobutanoate + 2-Oxoglutarate <=> Succinate semialdehyde + L-Glutamate (R01648, EC 2.6.1.19). Catalysed by 4-aminobutyrate aminotransferase / (S)-3-amino-2-methylpropionate transaminase / 5-aminovalerate transaminase: gabT (D7D94_13090).
3) Succinate semialdehyde => Succinate. Succinate semialdehyde + NAD+ + H2O <=> Succinate + NADH + H+ (R00713, EC 1.2.1.16). Catalysed by succinate-semialdehyde dehydrogenase / glutarate-semialdehyde dehydrogenase: D7D94_13110, D7D94_13115. Alternatively: Succinate semialdehyde + NADP+ + H2O <=> Succinate + NADPH + H+ (R00714, EC 1.2.1.16, 1.2.1.79). Catalysed by succinate-semialdehyde dehydrogenase / glutarate-semialdehyde dehydrogenase: D7D94_13110, D7D94_13115.

## Further reactions
L-Glutamate <=> Ammonia + 2-Oxoglutarate. L-Glutamate + NADP+ + H2O <=> 2-Oxoglutarate + Ammonia + NADPH + H+ (R00248, EC 1.4.1.13, 1.4.1.4). Catalysed by glutamate dehydrogenase (NADP+): D7D94_04835; glutamate synthase (NADPH) large chain: D7D94_03780; glutamate synthase (NADPH) small chain: D7D94_03775.
L-Glutamine + 2-Oxoglutarate => L-Glutamate. 2 L-Glutamate + NADP+ <=> L-Glutamine + 2-Oxoglutarate + NADPH + H+ (R00114, EC 1.4.1.13). Catalysed by glutamate synthase (NADPH) large chain: D7D94_03780; glutamate synthase (NADPH) small chain: D7D94_03775.
L-Glutamate => L-Glutamine. ATP + L-Glutamate + Ammonia <=> ADP + Orthophosphate + L-Glutamine (R00253, EC 6.3.1.2). Catalysed by glutamine synthetase: D7D94_02030, glnA (D7D94_02045).
L-Glutamine => Ammonia + L-Glutamate. L-Glutamine + H2O <=> L-Glutamate + Ammonia (R00256, EC 3.5.1.2, 6.3.5.5). Catalysed by carbamoyl-phosphate synthase large subunit: D7D94_03875; carbamoyl-phosphate synthase small subunit: D7D94_03880; phosphoribosylformylglycinamidine synthase subunit PurQ / glutaminase: purQ (D7D94_09605).
L-Glutamine => Carbamoyl phosphate. 2 ATP + L-Glutamine + HCO3- + H2O <=> 2 ADP + Orthophosphate + L-Glutamate + Carbamoyl phosphate (R00575, EC 6.3.5.5). Catalysed by carbamoyl-phosphate synthase large subunit: D7D94_03875; carbamoyl-phosphate synthase small subunit: D7D94_03880.
L-Glutamine => D-Glucosamine 6-phosphate. L-Glutamine + D-Fructose 6-phosphate <=> L-Glutamate + D-Glucosamine 6-phosphate (R00768, EC 2.6.1.16). Catalysed by glutamine---fructose-6-phosphate transaminase (isomerizing): glmS (D7D94_07190).
L-Glutamine => 5-Phosphoribosylamine. 5-Phosphoribosylamine + Diphosphate + L-Glutamate <=> L-Glutamine + 5-Phospho-alpha-D-ribose 1-diphosphate + H2O (R01072, EC 2.4.2.14). Catalysed by amidophosphoribosyltransferase: D7D94_09515.
(S)-1-Pyrroline-5-carboxylate <=> L-Glutamate. (S)-1-Pyrroline-5-carboxylate + NAD+ + 2 H2O <=> L-Glutamate + NADH + H+ (R00707, EC 1.2.1.88). Catalysed by RHH-type transcriptional regulator, proline utilization regulon repressor / proline dehydrogenase / delta 1-pyrroline-5-carboxylate dehydrogenase: D7D94_12130.
(S)-1-Pyrroline-5-carboxylate <=> L-Glutamate. (S)-1-Pyrroline-5-carboxylate + NADP+ + 2 H2O <=> L-Glutamate + NADPH + H+ (R00708, EC 1.2.1.88). Catalysed by RHH-type transcriptional regulator, proline utilization regulon repressor / proline dehydrogenase / delta 1-pyrroline-5-carboxylate dehydrogenase: D7D94_12130.
L-Alanine <=> Pyruvate. L-Alanine + 2-Oxoglutarate <=> Pyruvate + L-Glutamate (R00258, EC 2.6.1.2). Catalysed by alanine-synthesizing transaminase: D7D94_00550.
Pyruvate => L-Alanine. L-Alanine + NAD+ + H2O <=> Pyruvate + Ammonia + NADH + H+ (R00396, EC 1.4.1.1). Catalysed by alanine dehydrogenase: ald (D7D94_10855).
L-Aspartate <=> Oxaloacetate. L-Aspartate + 2-Oxoglutarate <=> Oxaloacetate + L-Glutamate (R00355, EC 2.6.1.1). Catalysed by aspartate aminotransferase: D7D94_13160.
L-Aspartate => Fumarate. L-Aspartate <=> Fumarate + Ammonia (R00490, EC 4.3.1.1). Catalysed by aspartate ammonia-lyase: D7D94_06390.
L-Aspartate <=> L-Asparagine. ATP + L-Aspartate + L-Glutamine + H2O <=> AMP + Diphosphate + L-Asparagine + L-Glutamate (R00578, EC 6.3.5.4). Catalysed by asparagine synthase (glutamine-hydrolysing): asnB (D7D94_09235).
L-Aspartate => N6-(1,2-Dicarboxyethyl)-AMP. GTP + IMP + L-Aspartate <=> GDP + Orthophosphate + N6-(1,2-Dicarboxyethyl)-AMP (R01135, EC 6.3.4.4). Catalysed by adenylosuccinate synthase: D7D94_10915.
N6-(1,2-Dicarboxyethyl)-AMP => Fumarate. N6-(1,2-Dicarboxyethyl)-AMP <=> Fumarate + AMP (R01083, EC 4.3.2.2). Catalysed by adenylosuccinate lyase: D7D94_10090.
L-Aspartate => N-Carbamoyl-L-aspartate. Carbamoyl phosphate + L-Aspartate <=> Orthophosphate + N-Carbamoyl-L-aspartate (R01397, EC 2.1.3.2). Catalysed by aspartate carbamoyltransferase catalytic subunit: D7D94_03895.
L-Aspartate => N-(L-Arginino)succinate. ATP + L-Citrulline + L-Aspartate <=> AMP + Diphosphate + N-(L-Arginino)succinate (R01954, EC 6.3.4.5). Catalysed by argininosuccinate synthase: D7D94_10880.
N-(L-Arginino)succinate => Fumarate. N-(L-Arginino)succinate <=> Fumarate + L-Arginine (R01086, EC 4.3.2.1). Catalysed by argininosuccinate lyase: argH (D7D94_06050).
